# Protein biosynthesis > ribosome biogenesis > large ribosomal subunit (LSU) > LSU proteome > component RPP1

Organism: Setaria viridis
Source: MapMan bin assignment (PLAZA 5.0)

Genes assigned to this bin (1):
- LOC117861427 (large ribosomal subunit protein P1)

Identifier: 17.1.2.1.46
Parent bin: Protein biosynthesis > ribosome biogenesis > large ribosomal subunit (LSU) > LSU proteome
